Thymidylate biosynthesis in archaeon GW2011 AR10

Genome GCA_000830275.1 (Other_Archaea); 3 of 7 orthologous groups present.

- Dut, dUTP pyrophosphatase (dUTPase) (COG0756; EC 3.6.1.23): QT03_C0001G0899 (AJF60385.1, 143 aa)
- ThyX, Thymidylate synthase, FAD-dependent (COG1351; EC 2.1.1.148): QT03_C0001G0440 (AJF59940.1, 540 aa)
- Tmk, Thymidylate kinase (COG0125; EC 2.7.4.9): QT03_C0001G1153 (AJF60635.1, 208 aa)
Not found in this genome: NrdD (COG1328), Dcd (COG0717), Dut2 (COG4508), ThyA (COG0207)
